Protein glycosylation in Promicromonospora sukumoe

Class: Protein modification. Proteins placed by automatic annotation (unreviewed entries).

Other members. Genes: FHX71_004149 (A0A7W3JC87)
